One subsystem of 16bestgem Saccharina latissima FEMALE, a genome-scale metabolic model of Saccharina latissima: 3 reactions and 10 genes.

reaction | equation | compartment | EC | gene rule | PMID
phosphopantothenate--cysteine ligase | (R)-4'-phosphopantothenate + L-cysteine + CTP → (R)-4'-phosphopantothenoyl-L-cysteine + diphosphate + CMP + H+ | cytosol | - | S_latissima_F_contig89_16725_1 | -
phosphopantothenoylcysteine decarboxylase | H+ + (R)-4'-phosphopantothenoyl-L-cysteine → 4'-phosphopantetheine + CO2 | cytosol | - | (S_latissima_F_contig2036_6140_1 and S_latissima_F_contig1124_1029_1) or (S_latissima_F_contig889_16723_1) or (S_latissima_F_contig813_15993_1) or (S_latissima_F_contig1470_3412_1) or (S_latissima_F_contig1124_1029_1) or (S_latissima_F_contig2087_6307_1) or (S_latissima_F_contig497_12471_1) | -
ATP:pantetheine-4'-phosphate adenylyltransferase | H+ + 4'-phosphopantetheine + ATP → 3'-dephospho-CoA + diphosphate | cytosol | - | (S_latissima_F_contig508_12717_1) or (S_latissima_F_contig68_14626_1) | -

Subsystem: coenzyme A biosynthesis III (archaea)